# Arginine and proline metabolism - Glarea lozoyensis
KEGG pathway glz00330
Organism: Glarea lozoyensis (Eukaryotes > Fungi > Ascomycetes > Leotiomycetes)
Projected from a reference pathway through KEGG orthologs, so not all of it need apply to this organism.
Class: Metabolism > Amino acid metabolism

Proline biosynthesis, glutamate => proline (module M00015, complete in this genome)
Step 1: L-Glutamate => L-Glutamyl 5-phosphate. ATP + L-Glutamate <=> ADP + L-Glutamyl 5-phosphate (R00239, EC 2.7.2.11). Catalysed by glutamate 5-kinase: GLAREA_05987.
Step 2: L-Glutamyl 5-phosphate => L-Glutamate 5-semialdehyde. L-Glutamate 5-semialdehyde + Orthophosphate + NADP+ <=> L-Glutamyl 5-phosphate + NADPH + H+ (R03313, EC 1.2.1.41). Catalysed by glutamate-5-semialdehyde dehydrogenase: GLAREA_10594.
Step 3: L-Glutamate 5-semialdehyde <=> (S)-1-Pyrroline-5-carboxylate. L-Glutamate 5-semialdehyde <=> (S)-1-Pyrroline-5-carboxylate + H2O (R03314). Non-enzymatic.
Step 4: (S)-1-Pyrroline-5-carboxylate <=> L-Proline. L-Proline + NADP+ <=> (S)-1-Pyrroline-5-carboxylate + NADPH + H+ (R01251, EC 1.5.1.2). Catalysed by pyrroline-5-carboxylate reductase: GLAREA_10476, GLAREA_12502.

Polyamine biosynthesis, arginine => ornithine => putrescine (module M00134, complete in this genome)
Step 1: L-Arginine => L-Ornithine. L-Arginine + H2O <=> L-Ornithine + Urea (R00551, EC 3.5.3.1). Catalysed by arginase: GLAREA_05016.
Step 2: L-Ornithine => Putrescine. L-Ornithine <=> Putrescine + CO2 (R00670, EC 4.1.1.17). Catalysed by ornithine decarboxylase: GLAREA_07470.

Proline metabolism (module M00972, partly present)
Step 1: L-Ornithine <=> L-Glutamate 5-semialdehyde. L-Ornithine + 2-Oxoglutarate <=> L-Glutamate 5-semialdehyde + L-Glutamate (R00667, EC 2.6.1.13). Catalysed by ornithine--oxo-acid transaminase: GLAREA_05841.
Step 2: L-Glutamate 5-semialdehyde <=> (S)-1-Pyrroline-5-carboxylate. L-Glutamate 5-semialdehyde <=> (S)-1-Pyrroline-5-carboxylate + H2O (R03314). Non-enzymatic.
Step 3: (S)-1-Pyrroline-5-carboxylate <=> L-Proline. L-Proline + NAD+ <=> (S)-1-Pyrroline-5-carboxylate + NADH + H+ (R01248, EC 1.5.1.2). Catalysed by pyrroline-5-carboxylate reductase: GLAREA_10476, GLAREA_12502. Alternatively: Reaction R01251 (GLAREA_10476, GLAREA_12502), as in step 4 of module M00015.
Step 4: L-Proline => (S)-1-Pyrroline-5-carboxylate. Reaction R01253. No gene is listed for this step.

Polyamine biosynthesis, arginine => agmatine => putrescine => spermidine (module M00133, partly present)
Step 1: L-Arginine => Agmatine. Reaction R00566. No gene is listed for this step.
Step 2: Agmatine => Putrescine. Reaction R01157. No gene is listed for this step.
Step 3: New starting compound: S-Adenosyl-L-methionine => S-Adenosylmethioninamine. S-Adenosyl-L-methionine + H+ <=> S-Adenosylmethioninamine + CO2 (R00178, EC 4.1.1.50). Catalysed by S-adenosylmethionine decarboxylase: GLAREA_04729.
Step 4: S-Adenosylmethioninamine + Putrescine => Spermidine. S-Adenosylmethioninamine + Putrescine <=> 5'-Methylthioadenosine + Spermidine (R01920, EC 2.5.1.16). Catalysed by spermidine synthase: GLAREA_00520.

Further reactions
N4-Acetylaminobutanal => 4-Acetamidobutanoate. N4-Acetylaminobutanal + NAD+ + H2O <=> 4-Acetamidobutanoate + NADH + H+ (R05050, EC 1.2.1.3). Catalysed by aldehyde dehydrogenase (NAD+): GLAREA_01562, GLAREA_03708, GLAREA_08114, GLAREA_08697, GLAREA_12896.
L-Glutamate 5-semialdehyde => L-Glutamate. L-Glutamate 5-semialdehyde + NADP+ + H2O <=> L-Glutamate + NADPH + H+ (R13148, EC 1.2.1.88). Catalysed by 1-pyrroline-5-carboxylate dehydrogenase: GLAREA_08831.
4-Guanidinobutanamide => 4-Guanidinobutanoate. 4-Guanidinobutanamide + H2O <=> 4-Guanidinobutanoate + Ammonia (R03180, EC 3.5.1.4). Catalysed by amidase: GLAREA_00575, GLAREA_00947, GLAREA_01282, GLAREA_01669, GLAREA_02659, GLAREA_04330, GLAREA_08866, GLAREA_09574, GLAREA_09622, GLAREA_10430, GLAREA_11181, GLAREA_12804.
4-Aminobutyraldehyde => 4-Aminobutanoate. 4-Aminobutyraldehyde + NADP+ + H2O <=> 4-Aminobutanoate + NADPH + H+ (R01986, EC 1.2.1.3). Catalysed by aldehyde dehydrogenase (NAD+): GLAREA_01562, GLAREA_03708, GLAREA_08114, GLAREA_08697, GLAREA_12896.
4-Aminobutyraldehyde => 4-Aminobutanoate. 4-Aminobutyraldehyde + NAD+ + H2O <=> 4-Aminobutanoate + NADH + H+ (R02549, EC 1.2.1.3). Catalysed by aldehyde dehydrogenase (NAD+): GLAREA_01562, GLAREA_03708, GLAREA_08114, GLAREA_08697, GLAREA_12896.
Spermidine => 4-Aminobutyraldehyde. Spermidine + Oxygen + H2O <=> 1,3-Diaminopropane + 4-Aminobutyraldehyde + Hydrogen peroxide (R01914, EC 1.5.3.14). Catalysed by polyamine oxidase: GLAREA_04589.
Spermine => Spermidine. Spermine + Oxygen + H2O <=> Spermidine + 3-Aminopropanal + Hydrogen peroxide (R09076, EC 1.5.3.16). Catalysed by polyamine oxidase: GLAREA_04589.
Creatinine => N-Methylhydantoin. Creatinine + H2O <=> N-Methylhydantoin + Ammonia (R02922, EC 3.5.4.21). Catalysed by cytosine/creatinine deaminase: GLAREA_00747.
L-Glutamate 5-semialdehyde => L-Glutamate. L-Glutamate 5-semialdehyde + NAD+ + H2O <=> L-Glutamate + NADH + H+ (R00245, EC 1.2.1.88). Catalysed by 1-pyrroline-5-carboxylate dehydrogenase: GLAREA_08831.
(S)-1-Pyrroline-5-carboxylate => L-Glutamate. (S)-1-Pyrroline-5-carboxylate + NAD+ + 2 H2O <=> L-Glutamate + NADH + H+ (R00707, EC 1.2.1.88). Catalysed by 1-pyrroline-5-carboxylate dehydrogenase: GLAREA_08831.
L-Proline => Hydroxyproline. L-Proline + 2-Oxoglutarate + Oxygen <=> Hydroxyproline + Succinate + CO2 (R01252, EC 1.14.11.2). Catalysed by prolyl 4-hydroxylase: GLAREA_03454, GLAREA_09865, GLAREA_10757.
L-1-Pyrroline-3-hydroxy-5-carboxylate => Hydroxyproline. Hydroxyproline + NAD+ <=> L-1-Pyrroline-3-hydroxy-5-carboxylate + NADH + H+ (R03291, EC 1.5.1.2). Catalysed by pyrroline-5-carboxylate reductase: GLAREA_10476, GLAREA_12502.
L-1-Pyrroline-3-hydroxy-5-carboxylate => Hydroxyproline. Hydroxyproline + NADP+ <=> L-1-Pyrroline-3-hydroxy-5-carboxylate + NADPH + H+ (R03293, EC 1.5.1.2). Catalysed by pyrroline-5-carboxylate reductase: GLAREA_10476, GLAREA_12502.
L-4-Hydroxyglutamate semialdehyde => L-erythro-4-Hydroxyglutamate. L-erythro-4-Hydroxyglutamate + NADH + H+ <=> L-4-Hydroxyglutamate semialdehyde + NAD+ + H2O (R05051, EC 1.2.1.88). Catalysed by 1-pyrroline-5-carboxylate dehydrogenase: GLAREA_08831.
L-erythro-4-Hydroxyglutamate => (4R)-4-Hydroxy-2-oxoglutarate. L-erythro-4-Hydroxyglutamate + 2-Oxoglutarate <=> (4R)-4-Hydroxy-2-oxoglutarate + L-Glutamate (R05052, EC 2.6.1.1). Catalysed by aspartate aminotransferase, cytoplasmic: GLAREA_04659; aspartate aminotransferase, mitochondrial: GLAREA_09653.
(4R)-4-Hydroxy-2-oxoglutarate => Glyoxylate + Pyruvate. (4R)-4-Hydroxy-2-oxoglutarate <=> Pyruvate + Glyoxylate (R00471, EC 4.1.3.16). Catalysed by 4-hydroxy-2-oxoglutarate aldolase: GLAREA_07669.
L-1-Pyrroline-3-hydroxy-5-carboxylate => L-erythro-4-Hydroxyglutamate. L-1-Pyrroline-3-hydroxy-5-carboxylate + NAD+ + 2 H2O <=> L-erythro-4-Hydroxyglutamate + NADH + H+ (R04444, EC 1.2.1.88). Catalysed by 1-pyrroline-5-carboxylate dehydrogenase: GLAREA_08831.
L-1-Pyrroline-3-hydroxy-5-carboxylate => L-erythro-4-Hydroxyglutamate. L-1-Pyrroline-3-hydroxy-5-carboxylate + NADP+ + 2 H2O <=> L-erythro-4-Hydroxyglutamate + NADPH + H+ (R04445, EC 1.2.1.88). Catalysed by 1-pyrroline-5-carboxylate dehydrogenase: GLAREA_08831.
D-Proline => 1-Pyrroline-2-carboxylate. D-Proline + Oxygen <=> 1-Pyrroline-2-carboxylate + Hydrogen peroxide (R02894, EC 1.4.3.3). Catalysed by D-amino-acid oxidase: GLAREA_00037, GLAREA_09629, GLAREA_09933, GLAREA_12736.
Peptide => L-Proline. Peptide + H2O <=> L-Proline + Peptide (R00135, EC 3.4.11.5). Catalysed by proline iminopeptidase: GLAREA_09509.

Other genes on the map
GLAREA_00502: Arginase/deacetylase [K25365; EC 3.5.3.7, 3.5.3.10]
GLAREA_04587: Arginase/deacetylase [K25365; EC 3.5.3.7, 3.5.3.10]
GLAREA_05138: Arginase/deacetylase [K25365; EC 3.5.3.7, 3.5.3.10]
GLAREA_09927: Arginase/deacetylase [K25365; EC 3.5.3.7, 3.5.3.10]

Modules complete in this genome
Polyamine biosynthesis, arginine => ornithine => putrescine (M00134)
Proline biosynthesis, glutamate => proline (M00015)
